glyburide pharmacodynamics pathway
Canis lupus familiaris, Rat Genome Database Pathway Ontology annotations

The pathway of glyburide-target interaction and of the biochemical or physiological responses to drug. The drug is used in the treatment of type 2 diabetes mellitus. Glyburide is also known as glibenclamide. Genetic variations can cause differences in the response of the organism to the drug.

Identifier: PW:0002011
Parent terms: is a glyburide drug pathway
Evidence codes: ISO sequence orthology

Genes annotated directly: ISO from SMPDB (6):
INS, CACNA1A, SLC2A2, ABCC8, CACNA2D2, CACNB1
